One subsystem of EMBL GEMs Indibacter alkaliphilus LW1, a genome-scale metabolic model of Indibacter alkaliphilus LW1: 6 reactions and 4 genes.
The model file names no subsystems; reactions are grouped by the subsystem or pathway that their identifiers have in BiGG, VMH, KEGG or MetaCyc, so a group may be only a fragment of its pathway.

1. Acyl Carrier Protein Synthase, EC 3.6.1.-
   CoA + H2O => 2 H+ + Pantetheine 4'-phosphate + Adenosine 3',5'-bisphosphate  (cytosol)
   Genes: WP_009032713.1

2. Oxygen Independent coproporphyrinogen-III oxidase
   2 S-Adenosyl-L-methionine + Coproporphyrinogen III + 2 NADPH + 2 Ferredoxin (oxidized form 4:2) => 2 CO2 + 2 5'-Deoxyadenosine + 2 H+ + 2 L-Methionine + 2 NADP+ + Protoporphyrinogen IX + 2 Ferredoxin (reduced form 4:2)  (cytosol)
   Genes: WP_040490729.1

3. Hydroxymethylpyrimidine kinase (CTP)
   4-Amino-5-hydroxymethyl-2-methylpyrimidine + CTP => 4-Amino-2-methyl-5-phosphomethylpyrimidine + CDP + H+  (cytosol)
   Genes: WP_009034684.1

4. Hydroxymethylpyrimidine kinase (UTP)
   4-Amino-5-hydroxymethyl-2-methylpyrimidine + UTP => 4-Amino-2-methyl-5-phosphomethylpyrimidine + H+ + UDP  (cytosol)
   Genes: WP_009034684.1

5. Hydroxymethylpyrimidine kinase (GTP)
   4-Amino-5-hydroxymethyl-2-methylpyrimidine + GTP => 4-Amino-2-methyl-5-phosphomethylpyrimidine + GDP + H+  (cytosol)
   Genes: WP_009034684.1

6. Phosphopantothenate-cysteine ligase, EC 6.3.2.5
   D-4'-Phosphopantothenate + CTP + L-Cysteine => N-((R)-4-Phosphopantothenoyl)-L-cysteine + CDP + H+ + Phosphate  (cytosol)
   Genes: WP_009035248.1

Genes: WP_009032713.1, WP_040490729.1, WP_009034684.1, WP_009035248.1

Subsystem: Vitamins and Cofactor Biosynthesis